Fatty acids biosynthesis in Halobacterium salinarum NRC-1 ATCC 700922

Genome GCF_000006805.1 (Euryarchaeota); 5 of 15 orthologous groups present.

- FabG, 3-oxoacyl-[acyl-carrier-protein] reductase (COG1028; EC 1.1.1.100): VNG_RS05230 (WP_010902972.1, 255 aa), VNG_RS05985 (WP_010903123.1, 236 aa), VNG_RS08390 (WP_010903597.1, 261 aa), VNG_RS10295 (WP_010903969.1, 246 aa)
  a (3R)-hydroxyacyl-[ACP] + NADP(+) = a 3-oxoacyl-[ACP] + NADPH + H(+)
- PaaJ, Acetyl-CoA acetyltransferase (COG0183; EC 2.3.1.9): VNG_RS02675 (WP_010902466.1, 395 aa), VNG_RS03625 (WP_010902657.1, 383 aa), VNG_RS07980 (WP_012289424.1, 380 aa)
  2 acetyl-CoA = acetoacetyl-CoA + CoA
- FadB, 3-hydroxyacyl-CoA dehydrogenase (COG1250; EC 1.1.1.35): VNG_RS02695 (WP_010902470.1, 286 aa), VNG_RS05125 (WP_010902952.1, 659 aa)
  a (3S)-3-hydroxyacyl-CoA + NAD(+) = a 3-oxoacyl-CoA + NADH + H(+)
- CaiD, Enoyl-CoA hydratase/carnithine racemase (COG1024; EC 4.2.1.17;EC 4.2.1.149): VNG_RS01665 (WP_010902271.1, 256 aa), VNG_RS05125 (WP_010902952.1, 659 aa), VNG_RS07870 (WP_010903495.1, 224 aa)
  (1) a 4-saturated-(3S)-3-hydroxyacyl-CoA = a (3E)-enoyl-CoA + H2O. (2) a (3S)-3-hydroxyacyl-CoA = a (2E)-enoyl-CoA + H2O; (R)-carnitinyl-CoA = crotonobetainyl-CoA + H2O
- CaiA, Acyl-CoA dehydrogenase (COG1960; EC 1.3.99.-): VNG_RS01455 (WP_012289146.1, 386 aa), VNG_RS02685 (WP_012289209.1, 380 aa), VNG_RS03040 (WP_010902541.1, 379 aa), VNG_RS04660 (WP_010902861.1, 381 aa), VNG_RS05780 (WP_010903082.1, 374 aa), VNG_RS09755 (WP_012289518.1, 387 aa)
Not found in this genome: AccA (COG0825), AccB (COG0511), AccC (COG0439), AccD (COG0777), FabD (COG0331), FabH (COG0332), FabA (COG0764), FabI (COG0623), FabB (COG0304), AcpP (COG0236)
